Organism: Candidatus Hydrogenisulfobacillus filiaventi. Proteins placed by automatic annotation (unreviewed entries).

Sub-pathway: L-glutamate from L-proline
Step 1 of 2: proline dehydrogenase (EC 1.5.5.2). Genes: fadM (R50_2420, A0A6F8ZIV2)
  L-proline + a quinone = (S)-1-pyrroline-5-carboxylate + a quinol + H(+) [RHEA:23784]

Pathway: L-proline degradation into L-glutamate (amino-acid degradation) in Candidatus Hydrogenisulfobacillus filiaventi.
